# MIEF1
Organism: Homo sapiens
Evidence: text mining, prediction, high-throughput screens or automatic expansion of pathway diagrams; not curated as such by hand
Identifier: Q9NQG6
Protein name: Mitochondrial dynamics protein MIEF1

Text-mined or predicted regulation:
- PRDM14 (PR domain zinc finger protein 14) regulates transcription of MIEF1 [PAZAR, DoRothEA confidence D; PMID 20953172]
- Transcription factors without a cited paper, each regulates transcription of MIEF1: CTCF, EGR1, ETS1, HNF4A, MITF [PAZAR, DoRothEA confidence D]; NRF1 [ReMap, DoRothEA confidence D]